Fatty acid beta-oxidation in Thermoflexibacter ruber

Class: Lipid metabolism. Proteins placed by automatic annotation (unreviewed entries).

Member: 3-hydroxyacyl-CoA dehydrogenase (EC 1.1.1.35). Genes: SAMN04488541_102842 (A0A1I2I297)
  a (3S)-3-hydroxyacyl-CoA + NAD(+) = a 3-oxoacyl-CoA + NADH + H(+) [RHEA:22432]
